Phenylalanine metabolism - Bordetella bronchialis
KEGG pathway bbro00360
Organism: Bordetella bronchialis (Prokaryotes > Bacteria > Betaproteobacteria > Bordetella)
Projected from a reference pathway through KEGG orthologs, so not all of it need apply to this organism.
Class: Metabolism > Amino acid metabolism

Phenylacetate degradation, phenylaxetate => acetyl-CoA/succinyl-CoA (module M00878, partly present):
Step 1: Phenylacetic acid => Phenylacetyl-CoA. ATP + Phenylacetic acid + CoA <=> AMP + Diphosphate + Phenylacetyl-CoA (R02539, EC 6.2.1.30). Catalysed by phenylacetate-CoA ligase: BAU06_17725.
Step 2: Phenylacetyl-CoA => 2-(1,2-Epoxy-1,2-dihydrophenyl)acetyl-CoA. Phenylacetyl-CoA + Oxygen + NADPH + H+ <=> 2-(1,2-Epoxy-1,2-dihydrophenyl)acetyl-CoA + H2O + NADP+ (R09838, EC 1.14.13.149). Catalysed by ring-1,2-phenylacetyl-CoA epoxidase subunit PaaA: BAU06_17765; ring-1,2-phenylacetyl-CoA epoxidase subunit PaaC: BAU06_17755.
Step 3: 2-(1,2-Epoxy-1,2-dihydrophenyl)acetyl-CoA <=> 2-Oxepin-2(3H)-ylideneacetyl-CoA (R09837, EC 5.3.3.18). Catalysed by 2-(1,2-epoxy-1,2-dihydrophenyl)acetyl-CoA isomerase: BAU06_17735.
Step 4: 2-Oxepin-2(3H)-ylideneacetyl-CoA => 3-Oxo-5,6-dehydrosuberyl-CoA semialdehyde. Reaction R09836. No gene is listed for this step.
Step 5: 3-Oxo-5,6-dehydrosuberyl-CoA semialdehyde => 3-Oxo-5,6-dehydrosuberyl-CoA. Reaction R09820. No gene is listed for this step.
Step 6: 3-Oxo-5,6-dehydrosuberyl-CoA => 5-Carboxy-2-pentenoyl-CoA. 3-Oxo-5,6-dehydrosuberyl-CoA + CoA <=> 5-Carboxy-2-pentenoyl-CoA + Acetyl-CoA (R09839, EC 2.3.1.223). Catalysed by 2-(1,2-epoxy-1,2-dihydrophenyl)acetyl-CoA isomerase: BAU06_17735.
Step 7: 5-Carboxy-2-pentenoyl-CoA => (3S)-3-Hydroxyadipyl-CoA. 5-Carboxy-2-pentenoyl-CoA + H2O <=> (3S)-3-Hydroxyadipyl-CoA (R06942, EC 4.2.1.17). Catalysed by enoyl-CoA hydratase: BAU06_23680.
Step 8: (3S)-3-Hydroxyadipyl-CoA => 3-Oxoadipyl-CoA. (3S)-3-Hydroxyadipyl-CoA + NAD+ <=> 3-Oxoadipyl-CoA + NADH + H+ (R06941, EC 1.1.1.157). Catalysed by 3-hydroxybutyryl-CoA dehydrogenase: BAU06_01685.
Step 9: 3-Oxoadipyl-CoA => Succinyl-CoA. Reaction R00829. No gene is listed for this step.

Further reactions:
  trans-Cinnamate => cis-3-(3-Carboxyethenyl)-3,5-cyclohexadiene-1,2-diol. trans-Cinnamate + Oxygen + NADH + H+ <=> cis-3-(3-Carboxyethenyl)-3,5-cyclohexadiene-1,2-diol + NAD+ (R06783, EC 1.14.12.19). Catalysed by 3-phenylpropionate/trans-cinnamate dioxygenase ferredoxin reductase component: BAU06_12315.
  trans-3-Hydroxycinnamate => trans-2,3-Dihydroxycinnamate. trans-3-Hydroxycinnamate + Oxygen + NADH + H+ <=> trans-2,3-Dihydroxycinnamate + H2O + NAD+ (R06787, EC 1.14.13.127). Catalysed by 3-(3-hydroxy-phenyl)propionate hydroxylase: BAU06_02065.
  3-(3-Hydroxyphenyl)propanoic acid => 3-(2,3-Dihydroxyphenyl)propanoate. 3-(3-Hydroxyphenyl)propanoic acid + Oxygen + NADH + H+ <=> 3-(2,3-Dihydroxyphenyl)propanoate + H2O + NAD+ (R06786, EC 1.14.13.127). Catalysed by 3-(3-hydroxy-phenyl)propionate hydroxylase: BAU06_02065.
  Phenylpropanoate => cis-3-(Carboxy-ethyl)-3,5-cyclo-hexadiene-1,2-diol. Phenylpropanoate + Oxygen + NADH + H+ <=> cis-3-(Carboxy-ethyl)-3,5-cyclo-hexadiene-1,2-diol + NAD+ (R06782, EC 1.14.12.19). Catalysed by 3-phenylpropionate/trans-cinnamate dioxygenase ferredoxin reductase component: BAU06_12315.
  Phenylpyruvate <=> L-Phenylalanine. L-Phenylalanine + 2-Oxoglutarate <=> Phenylpyruvate + L-Glutamate (R00694, EC 2.6.1.1, 2.6.1.57, 2.6.1.9). Catalysed by aspartate aminotransferase: BAU06_01985, BAU06_05805, BAU06_10970; histidinol-phosphate aminotransferase: BAU06_00850, BAU06_08810, BAU06_17930; aromatic-amino-acid transaminase: BAU06_16120.
  D-Phenylalanine => Phenylpyruvate. D-Phenylalanine + H2O + Quinone <=> Phenylpyruvate + Ammonia + Hydroquinone (R01374, EC 1.4.5.1). Catalysed by D-amino-acid dehydrogenase: BAU06_03260, BAU06_06490, BAU06_08690, BAU06_10120.
  Phenylpyruvate => 2-Hydroxyphenylacetate. Phenylpyruvate + Oxygen <=> 2-Hydroxyphenylacetate + CO2 (R01372, EC 1.13.11.27). Catalysed by 4-hydroxyphenylpyruvate dioxygenase: BAU06_20510.
  Phenylacetaldehyde <=> Phenylacetic acid. Phenylacetaldehyde + NAD+ + H2O <=> Phenylacetic acid + NADH + H+ (R02536, EC 1.2.1.39). Catalysed by phenylacetaldehyde dehydrogenase: BAU06_18830.
  D-Phenylalanine <=> Phenylpyruvate. D-Phenylalanine + 2-Oxoglutarate <=> Phenylpyruvate + D-Glutamate (R01582, EC 2.6.1.21). Catalysed by D-alanine transaminase: BAU06_24625.
  2-Phenylacetamide => Phenylacetic acid. 2-Phenylacetamide + H2O <=> Phenylacetic acid + Ammonia (R02540, EC 3.5.1.4). Catalysed by amidase: BAU06_05930, BAU06_13455, BAU06_21380, BAU06_21955.
  L-Phenylalanine => Phenethylamine. L-Phenylalanine <=> Phenethylamine + CO2 (R00699, EC 4.1.1.28). Catalysed by aromatic-L-amino-acid/L-tryptophan decarboxylase: BAU06_07070.
